Organism: Lonicera japonica
Source: MapMan bin assignment (PLAZA 5.0)

Genes assigned to this bin (1):
- Lj2A22T71

MapMan bin: Chromatin organisation > DNA methylation > RNA-directed DNA methylation (RdDM) pathway > RNA polymerase-V auxiliary factor (KTF1/SPT5L)
Identifier: 12.5.1.5
Parent bin: Chromatin organisation > DNA methylation > RNA-directed DNA methylation (RdDM) pathway
